One subsystem of EMBL GEMs Donghicola eburneus DSM 29127, a genome-scale metabolic model of Donghicola eburneus DSM 29127: 7 reactions and 8 genes.
The model file names no subsystems; reactions are grouped by the subsystem or pathway that their identifiers have in BiGG, VMH, KEGG or MetaCyc, so a group may be only a fragment of its pathway.

1. 4 hydroxybenzoate NADPHoxygen oxidoreductase  3 hydroxylating, EC 1.14.13.33
   4-Hydroxybenzoate + H+ + NADPH + O2 -> H2O + NADP+ + 3,4-Dihydroxybenzoate  (cytosol)
   Genes: WP_092464797.1

2. Protocatechuate 3 4 dioxygenase, EC 1.13.11.3
   O2 + 3,4-Dihydroxybenzoate -> 2 H+ + Cis,cis-Butadiene-1,2,4-tricarboxylate  (cytosol)
   Genes: WP_072709863.1 and WP_072709865.1

3. MUCCY kt, EC 5.5.1.2
   H+ + Cis,cis-Butadiene-1,2,4-tricarboxylate -> 4-Carboxymuconolactone  (cytosol)
   Genes: WP_072709869.1

4. 4CMLCL kt, EC 4.1.1.44
   H+ + 4-Carboxymuconolactone -> CO2 + 5-Oxo-4,5-dihydrofuran-2-acetate  (cytosol)
   Genes: WP_072709861.1

5. 3-oxoadipate enol-lactone hydrolase, EC 3.1.1.24
   H2O + 5-Oxo-4,5-dihydrofuran-2-acetate -> H+ + 3-Oxoadipate  (cytosol)
   Genes: WP_072709859.1 or WP_092464975.1

6. 3-oxoadipate CoA-transferase, EC 2.8.3.6
   Succinyl-CoA + 3-Oxoadipate -> 3-Oxoadipyl-CoA + Succinate  (cytosol)

7. Dehydroshikimate dehydratase, EC 4.2.1.118
   3-Dehydroshikimate -> H2O + 3,4-Dihydroxybenzoate  (cytosol)
   Genes: WP_072704732.1

Subsystem: Aromatic Compounds Degradation, B Ketoadipate pathway